Organism: Cyanidioschyzon merolae
Source: MapMan bin assignment (Mercator4 X4, Ensembl Plants 39)

Genes assigned to this bin (1):
- CYME_CMQ337C (2-isopropylmalate synthase)

MapMan bin: Amino acid metabolism > biosynthesis > pyruvate family > pyruvate-derived amino acids > leucine > 2-isopropylmalate synthase
Identifier: 4.1.3.2.5.1
Parent bin: Amino acid metabolism > biosynthesis > pyruvate family > pyruvate-derived amino acids > leucine
